EMBL GEMs Virgibacillus pantothenticus DSM 26: Lipids
Organism: Virgibacillus pantothenticus DSM 26
6 reactions and 6 genes.
The model file names no subsystems; reactions are grouped by the subsystem or pathway that their identifiers have in BiGG, VMH, KEGG or MetaCyc, so a group may be only a fragment of its pathway.

1. Acetyl CoA C acyltransferase  decanoyl CoA, EC 2.3.1.16
   Acetyl-CoA + Decanoyl CoA ⇌ 3-Oxododecanoyl-CoA + CoA  (cytosol)
   Genes: KBP50_RS11575

2. Acetyl CoA C acyltransferase  dodecanoyl CoA
   Acetyl-CoA + Dodecanoyl CoA n C120CoA ⇌ 3-Oxotetradecanoyl-CoA + CoA  (cytosol)
   Genes: KBP50_RS11575

3. Acyl CoA dehydrogenase  2 methylbutnoyl CoA, EC 1.3.99.2
   O2 + 2 2-Methylbutanoyl-CoA → 2 H2O + 2 Trans-2-Methylbut-2-enoyl-CoA  (cytosol)
   Genes: KBP50_RS11570 or KBP50_RS09125

4. Acyl CoA dehydrogenase  decanoyl CoA, EC 1.1.1, 1.3.99.3
   NAD+ + Decanoyl CoA ⇌ Trans-Dec-2-enoyl-CoA + H+ + NADH  (cytosol)
   Genes: KBP50_RS19940 or KBP50_RS19935

5. Acyl CoA dehydrogenase  dodecanoyl CoA
   NAD+ + Dodecanoyl CoA n C120CoA ⇌ H+ + NADH + Trans Dodec 2 enoyl CoA  (cytosol)
   Genes: KBP50_RS19940 or KBP50_RS19935

6. 3 hydroxyacyl CoA dehydrogenase
   NAD+ + 3-Hydroxy-2-methylpropanoate → H+ + NADH + S Methylmalonate semialdehyde  (cytosol)
   Genes: KBP50_RS11580

Genes: KBP50_RS11575, KBP50_RS11570, KBP50_RS09125, KBP50_RS19940, KBP50_RS19935, KBP50_RS11580